Organism: Streptomyces qaidamensis. Proteins placed by automatic annotation (unreviewed entries).

Sub-pathway: 2-dehydro-3-deoxy-D-gluconate from pectin
Step 1 of 5: pectinesterase (EC 3.1.1.11). Genes: A4E84_09525 (A0A143BXY9)
  [(1->4)-alpha-D-galacturonosyl methyl ester](n) + n H2O = [(1->4)-alpha-D-galacturonosyl](n) + n methanol + n H(+) [RHEA:22380]

Pathway: pectin degradation (glycan metabolism) in Streptomyces qaidamensis.
